DNA damage response > photoreactivation > 6-4-type photolyase (UVR3)
Carpinus fangiana, MapMan bin assignment (PLAZA 5.0)

Identifier: 14.9.1
Parent bin: DNA damage response > photoreactivation

Genes assigned to this bin (1):
- Cfa002016
